# TNFRSF11A
Organism: Canis lupus familiaris

Ligands in cell-cell communication lists:
1. TNFSF11: listed by ConnectomeDB2025; inferred from the human pair; PMID 11581298, 9367155